Lipid IV(A) biosynthesis in Acidaminococcus intestini RyC-MR95

Class: Glycolipid biosynthesis. Proteins placed by automatic annotation (unreviewed entries).

Sub-pathway: lipid IV(A) from (3R)-3-hydroxytetradecanoyl-[acyl-carrier-protein] and UDP-N-acetyl-alpha-D-glucosamine
Step 1 of 6: acyl-[acyl-carrier-protein]--UDP-N-acetylglucosamine O-acyltransferase (EC 2.3.1.129). Genes: lpxA (Acin_1765, G4Q3I1)
  a (3R)-hydroxyacyl-[ACP] + UDP-N-acetyl-alpha-D-glucosamine = a UDP-3-O-[(3R)-3-hydroxyacyl]-N-acetyl-alpha-D-glucosamine + holo-[ACP] [RHEA:67812]
Step 2 of 6: UDP-3-O-acyl-N-acetylglucosamine deacetylase (EC 3.5.1.108). Genes: lpxC (Acin_1767, G4Q3I3)
  a UDP-3-O-[(3R)-3-hydroxyacyl]-N-acetyl-alpha-D-glucosamine + H2O = a UDP-3-O-[(3R)-3-hydroxyacyl]-alpha-D-glucosamine + acetate [RHEA:67816]
Step 6 of 6: tetraacyldisaccharide 4'-kinase (EC 2.7.1.130). Genes: kdtA (Acin_0627, G4Q472)
  a lipid A disaccharide + ATP = a lipid IVA + ADP + H(+) [RHEA:67840]
